A KEGG organism pathway
Organism: Aphidius gifuensis (Eukaryotes > Animals > Insects > Hymenoptera)
Derived from the reference map by orthology, which does not show that the pathway is active here.

Reactions
  L-Tyrosine => L-Tyrosyl-tRNA(Tyr). ATP + L-Tyrosine + tRNA(Tyr) <=> AMP + Diphosphate + L-Tyrosyl-tRNA(Tyr) (R02918, EC 6.1.1.1). Catalysed by tyrosyl-tRNA synthetase: TyrRS (122849870), TyrRS-m (122859302).
  L-Alanine => L-Alanyl-tRNA. ATP + L-Alanine + tRNA(Ala) <=> AMP + Diphosphate + L-Alanyl-tRNA (R03038, EC 6.1.1.7). Catalysed by alanyl-tRNA synthetase: AlaRS (122851487), AlaRS-m (122861021).
  L-Arginine => L-Arginyl-tRNA(Arg). ATP + L-Arginine + tRNA(Arg) <=> AMP + Diphosphate + L-Arginyl-tRNA(Arg) (R03646, EC 6.1.1.19). Catalysed by arginyl-tRNA synthetase: ArgRS (122852239), ArgRS-m (122857932).
  L-Asparagine => L-Asparaginyl-tRNA(Asn). ATP + L-Asparagine + tRNA(Asn) <=> AMP + Diphosphate + L-Asparaginyl-tRNA(Asn) (R03648, EC 6.1.1.22). Catalysed by asparaginyl-tRNA synthetase: AsnRS-m (122858809), AsnRS (122860427).
  L-Asparaginyl-tRNA(Asn) => L-Aspartyl-tRNA(Asn). L-Asparaginyl-tRNA(Asn) + L-Glutamate + Orthophosphate + ADP <=> L-Aspartyl-tRNA(Asn) + L-Glutamine + ATP + H2O (R04212, EC 6.3.5.6). Catalysed by aspartyl-tRNA(Asn)/glutamyl-tRNA(Gln) amidotransferase subunit A: GatA (122851769); aspartyl-tRNA(Asn)/glutamyl-tRNA(Gln) amidotransferase subunit B: GatB (122848683); aspartyl-tRNA(Asn)/glutamyl-tRNA(Gln) amidotransferase subunit C: 122849619, 122850318.
  L-Cysteine => L-Cysteinyl-tRNA(Cys). ATP + L-Cysteine + tRNA(Cys) <=> AMP + Diphosphate + L-Cysteinyl-tRNA(Cys) (R03650, EC 6.1.1.16). Catalysed by cysteinyl-tRNA synthetase: CysRS (122855276), CysRS-m (122860428).
  L-Glutamine => Glutaminyl-tRNA. ATP + L-Glutamine + tRNA(Gln) <=> AMP + Diphosphate + Glutaminyl-tRNA (R03652, EC 6.1.1.18). Catalysed by glutaminyl-tRNA synthetase: GlnRS (122855725).
  Glutaminyl-tRNA => L-Glutamyl-tRNA(Gln). Glutaminyl-tRNA + L-Glutamate + Orthophosphate + ADP <=> L-Glutamyl-tRNA(Gln) + L-Glutamine + ATP + H2O (R03905, EC 6.3.5.7). Catalysed by aspartyl-tRNA(Asn)/glutamyl-tRNA(Gln) amidotransferase subunit A: GatA; aspartyl-tRNA(Asn)/glutamyl-tRNA(Gln) amidotransferase subunit B: GatB; aspartyl-tRNA(Asn)/glutamyl-tRNA(Gln) amidotransferase subunit C: 122849619, 122850318.
  Glycine => Glycyl-tRNA(Gly). ATP + Glycine + tRNA(Gly) <=> AMP + Diphosphate + Glycyl-tRNA(Gly) (R03654, EC 6.1.1.14). Catalysed by glycyl-tRNA synthetase: GlyRS (122858862).
  L-Histidine => L-Histidyl-tRNA(His). ATP + L-Histidine + tRNA(His) <=> AMP + Diphosphate + L-Histidyl-tRNA(His) (R03655, EC 6.1.1.21). Catalysed by histidyl-tRNA synthetase: HisRS (122855188).
  L-Isoleucine => L-Isoleucyl-tRNA(Ile). ATP + L-Isoleucine + tRNA(Ile) <=> AMP + Diphosphate + L-Isoleucyl-tRNA(Ile) (R03656, EC 6.1.1.5). Catalysed by isoleucyl-tRNA synthetase: IleRS-m (122851556), IleRS (122855418).
  L-Leucine => L-Leucyl-tRNA. ATP + L-Leucine + tRNA(Leu) <=> AMP + Diphosphate + L-Leucyl-tRNA (R03657, EC 6.1.1.4). Catalysed by leucyl-tRNA synthetase: LeuRS (122857639), LeuRS-m (122858666).
  L-Lysine => L-Lysyl-tRNA. ATP + L-Lysine + tRNA(Lys) <=> AMP + Diphosphate + L-Lysyl-tRNA (R03658, EC 6.1.1.6). Catalysed by lysyl-tRNA synthetase, class II: 122851496, 122851498, 122856881, 122856889.
  L-Methionine => L-Methionyl-tRNA. ATP + L-Methionine + tRNA(Met) <=> AMP + Diphosphate + L-Methionyl-tRNA (R03659, EC 6.1.1.10). Catalysed by methionyl-tRNA synthetase: MetRS (122860393), MetRS-m (122860501).
  L-Methionyl-tRNA + 10-Formyltetrahydrofolate <=> Tetrahydrofolate + N-Formylmethionyl-tRNA (R03940, EC 2.1.2.9). Catalysed by methionyl-tRNA formyltransferase: 122858579.
  L-Phenylalanine => L-Phenylalanyl-tRNA(Phe). ATP + L-Phenylalanine + tRNA(Phe) <=> AMP + Diphosphate + L-Phenylalanyl-tRNA(Phe) (R03660, EC 6.1.1.20). Catalysed by phenylalanyl-tRNA synthetase alpha chain: alpha-PheRS (122853468), PheRS-m (122855425); phenylalanyl-tRNA synthetase beta chain: beta-PheRS (122854588).
  L-Proline => L-Prolyl-tRNA(Pro). ATP + L-Proline + tRNA(Pro) <=> AMP + Diphosphate + L-Prolyl-tRNA(Pro) (R03661, EC 6.1.1.15). Catalysed by bifunctional glutamyl/prolyl-tRNA synthetase: GluProRS (122858439), 122858443.
  L-Serine => L-Seryl-tRNA(Ser). ATP + L-Serine + tRNA(Ser) <=> AMP + Diphosphate + L-Seryl-tRNA(Ser) (R03662, EC 6.1.1.11). Catalysed by seryl-tRNA synthetase: SerRS-m (122848417), Slimp (122860508), SerRS (122861220).
  L-Threonine => L-Threonyl-tRNA(Thr). ATP + L-Threonine + tRNA(Thr) <=> AMP + Diphosphate + L-Threonyl-tRNA(Thr) (R03663, EC 6.1.1.3). Catalysed by threonyl-tRNA synthetase: ThrRS (122858078).
  L-Tryptophan => L-Tryptophanyl-tRNA(Trp). ATP + L-Tryptophan + tRNA(Trp) <=> AMP + Diphosphate + L-Tryptophanyl-tRNA(Trp) (R03664, EC 6.1.1.2). Catalysed by tryptophanyl-tRNA synthetase: TrpRS-m (122851169), TrpRS (122855779).
  L-Valine => L-Valyl-tRNA(Val). ATP + L-Valine + tRNA(Val) <=> AMP + Diphosphate + L-Valyl-tRNA(Val) (R03665, EC 6.1.1.9). Catalysed by valyl-tRNA synthetase: ValRS (122847445), ValRS-m (122852636).
  L-Aspartate => L-Aspartyl-tRNA(Asp). tRNA(Asp) + L-Aspartate + ATP <=> L-Aspartyl-tRNA(Asp) + Diphosphate + AMP (R05577, EC 6.1.1.12). Catalysed by aspartyl-tRNA synthetase: AspRS-m (122851495); aspartyl-tRNA synthetase: AspRS (122847376).
  L-Glutamate => L-Glutamyl-tRNA(Glu). tRNA(Glu) + L-Glutamate + ATP <=> L-Glutamyl-tRNA(Glu) + Diphosphate + AMP (R05578, EC 6.1.1.17). Catalysed by glutamyl-tRNA synthetase: GluRS-m (122852802); bifunctional glutamyl/prolyl-tRNA synthetase: GluProRS, 122858443.
  L-Serine => L-Seryl-tRNA(Sec). ATP + L-Serine + tRNA(Sec) <=> AMP + Diphosphate + L-Seryl-tRNA(Sec) (R08218, EC 6.1.1.11). Catalysed by seryl-tRNA synthetase: SerRS-m, Slimp, SerRS.
  O-Phosphoseryl-tRNA(Sec) => L-Selenocysteinyl-tRNA(Sec). O-Phosphoseryl-tRNA(Sec) + Selenophosphoric acid + H2O <=> L-Selenocysteinyl-tRNA(Sec) + 2 Orthophosphate (R08224, EC 2.9.1.2). Catalysed by O-phospho-L-seryl-tRNASec:L-selenocysteinyl-tRNA synthase: SecS (122849489).

Other genes on the map
  trnR (63649828): tRNA-Arg [K14219]
  trnD (63649821): tRNA-Asp [K14221]
  trnC (63649816): tRNA-Cys [K14222]
  trnQ (63649847): tRNA-Gln [K14223]
  trnG (63649825): tRNA-Gly [K14225]
  trnH (63649834): tRNA-His [K14226]
  trnI (63649849): tRNA-Ile [K14227]
  trnL2 (63649818): tRNA-Leu [K14228]
  trnL1 (63649843): tRNA-Leu [K14228]
  trnM (63649846): tRNA-Met [K14230]
  trnF (63649832): tRNA-Phe [K14231]
  trnP (63649838): tRNA-Pro [K14232]
  trnS2 (63649841): tRNA-Ser [K14233]
  trnT (63649837): tRNA-Thr [K14234]
  trnW (63649814): tRNA-Trp [K14235]
  trnY (63649815): tRNA-Tyr [K14236]

The pathway described above: Aminoacyl-tRNA biosynthesis - Aphidius gifuensis
KEGG pathway agif00970
Class: Genetic Information Processing > Translation
